Phytohormone action > gibberellin > transport
Actinidia chinensis, MapMan bin assignment (PLAZA 5.0)

Identifier: 11.6.4
Parent bin: Phytohormone action > gibberellin
Child terms with annotated genes: Phytohormone action > gibberellin > transport > multi-functional transporter (NPF3.1) (1)

Phytohormone action > gibberellin > transport > multi-functional transporter (NPF3.1) (1):
- Actinidia16644
